One subsystem of Gut microbiome atlas model msp_0885, a genome-scale metabolic model of unclassified Roseburia (metagenomic species pangenome msp_0885): 4 reactions.
The model file names no subsystems; reactions are grouped by the subsystem or pathway that their identifiers have in BiGG, VMH, KEGG or MetaCyc, so a group may be only a fragment of its pathway.

- NAD + CoA + Acetaldehyde -> NADH + Acetyl-CoA + H+ in the cytosol. acetaldehyde:NAD+ oxidoreductase (CoA-acetylating) (EC 1.2.1.10), no gene assigned.
- 2-Oxoglutarate + L-Phenylalanine <-> L-Glutamate + Phenylpyruvate in the cytosol. L-Phenylalanine:2-oxoglutarate aminotransferase (EC 2.6.1.1, 2.6.1.1, 2.6.1.9, 2.6.1.5, 2.6.1.57, 2.6.1.58, 2.6.1.9), no gene assigned.
- NAD + CoA + Benzoylformate -> NADH + CO2 + Benzoyl-CoA in the cytosol. Phenylglyoxylate:NAD+ oxidoreductase (EC 1.2.1.58), no gene assigned.
- NADH + H+ + 3-Oxoadipyl-CoA -> NAD + (3S)-3-Hydroxyadipyl-CoA in the cytosol. (S)-3-hydroxyacyl-CoA:NAD+ oxidoreductase (EC 1.1.1.35), no gene assigned.

Subsystem: Phenylalanine metabolism